Pathway: Butanoate metabolism - Desulfomarina profundi
KEGG pathway dbk00650
Organism: Desulfomarina profundi (Prokaryotes > Bacteria > Thermodesulfobacteriota > Desulfomarina)
Genes are placed on KEGG's reference pathway by orthology. The organism may not use every step.
Class: Metabolism > Carbohydrate metabolism

Reactions:
Acetyl-CoA <=> Acetoacetyl-CoA. 2 Acetyl-CoA <=> CoA + Acetoacetyl-CoA (R00238, EC 2.3.1.9). Catalysed by acetyl-CoA C-acetyltransferase: thl (DGMP_12190), DGMP_31400, DGMP_37550.
4-Aminobutanoate <=> Succinate semialdehyde. 4-Aminobutanoate + 2-Oxoglutarate <=> Succinate semialdehyde + L-Glutamate (R01648, EC 2.6.1.19). Catalysed by 4-aminobutyrate aminotransferase: argD_1 (DGMP_26850).
Acetoacetate => Acetoacetyl-CoA. ATP + Acetoacetate + CoA <=> AMP + Diphosphate + Acetoacetyl-CoA (R01357, EC 6.2.1.16). Catalysed by acetoacetyl-CoA synthetase: acs_2 (DGMP_31370).
Succinate <=> Fumarate. Quinone + Succinate <=> Hydroquinone + Fumarate (R02164, EC 1.3.5.1). Catalysed by succinate dehydrogenase flavoprotein subunit: sdhA (DGMP_14700); succinate dehydrogenase iron-sulfur subunit: DGMP_14690; succinate dehydrogenase cytochrome b subunit: frdC (DGMP_14710).
Pyruvate => (S)-2-Acetolactate. (S)-2-Acetolactate + CO2 <=> 2 Pyruvate (R00226, EC 2.2.1.6). Catalysed by acetolactate synthase I/II/III large subunit: ilvB (DGMP_11320), ilvB-1 (DGMP_32920); acetolactate synthase I/III small subunit: ilvN_1 (DGMP_11310), ilvN_2 (DGMP_32910).
Pyruvate => Acetyl-CoA. 2 Reduced ferredoxin + Acetyl-CoA + CO2 + 2 H+ <=> 2 Oxidized ferredoxin + Pyruvate + CoA (R01196, EC 1.2.7.1, 1.2.7.11). Catalysed by pyruvate ferredoxin oxidoreductase alpha subunit: porA_1 (DGMP_04070), porA_2 (DGMP_23550); pyruvate ferredoxin oxidoreductase beta subunit: DGMP_04080, DGMP_23560; pyruvate ferredoxin oxidoreductase delta subunit: DGMP_23540; pyruvate ferredoxin oxidoreductase gamma subunit: DGMP_04050; 2-oxoglutarate/2-oxoacid ferredoxin oxidoreductase subunit alpha: DGMP_09630, DGMP_29040, DGMP_34380; 2-oxoglutarate/2-oxoacid ferredoxin oxidoreductase subunit beta: DGMP_09640, DGMP_29050, korB (DGMP_34400); 2-oxoisovalerate/pyruvate ferredoxin oxidoreductase gamma subunit: DGMP_23530; pyruvate-ferredoxin/flavodoxin oxidoreductase: por (DGMP_07220).
Butanoyl-CoA => Crotonoyl-CoA. Butanoyl-CoA + FAD <=> FADH2 + Crotonoyl-CoA (R01175, EC 1.3.8.1). Catalysed by butyryl-CoA dehydrogenase: DGMP_12170.
Crotonoyl-CoA <=> (S)-3-Hydroxybutanoyl-CoA. (S)-3-Hydroxybutanoyl-CoA <=> Crotonoyl-CoA + H2O (R03026, EC 4.2.1.150). Catalysed by short-chain-enoyl-CoA hydratase: DGMP_12230, DGMP_38960.
(S)-3-Hydroxybutanoyl-CoA <=> Acetoacetyl-CoA. (S)-3-Hydroxybutanoyl-CoA + NAD+ <=> Acetoacetyl-CoA + NADH + H+ (R01975, EC 1.1.1.35). Catalysed by 3-hydroxyacyl-CoA dehydrogenase: DGMP_37580.
(S)-3-Hydroxybutanoyl-CoA <=> Acetoacetyl-CoA. (S)-3-Hydroxybutanoyl-CoA + NADP+ <=> Acetoacetyl-CoA + NADPH + H+ (R01976, EC 1.1.1.157). Catalysed by 3-hydroxybutyryl-CoA dehydrogenase: DGMP_12200.
2-Hydroxyglutarate <=> 2-Hydroxyglutaryl-CoA. Acetyl-CoA + 2-Hydroxyglutarate <=> Acetate + 2-Hydroxyglutaryl-CoA (R04000, EC 2.8.3.12). Catalysed by glutaconate CoA-transferase, subunit A: DGMP_29380, DGMP_32490; glutaconate CoA-transferase, subunit B: DGMP_29370.
Glutaconyl-1-CoA => Crotonoyl-CoA. Glutaconyl-1-CoA <=> Crotonoyl-CoA + CO2 (R03028, EC 1.3.8.6, 7.2.4.5). Catalysed by carboxybiotin decarboxylase: DGMP_10870, DGMP_33560; glutaconyl-CoA/methylmalonyl-CoA decarboxylase subunit gamma: DGMP_10880; glutaconyl-CoA/methylmalonyl-CoA decarboxylase subunit delta: DGMP_10890.

Compounds on the reference map, across all species:
Pyruvate; Acetyl-CoA; L-Glutamate; 2-Oxoglutarate; Succinate; Succinyl-CoA; Fumarate; Methanol; Butanoyl-CoA; Acetoacetate; Acetone; Succinate semialdehyde; Butanoic acid; Acetoacetyl-CoA; 4-Aminobutanoate; (S)-3-Hydroxy-3-methylglutaryl-CoA; (R)-Malate; Diacetyl; (R)-Acetoin; Crotonoyl-CoA; 4-Hydroxybutanoic acid; (R)-3-Hydroxybutanoate; (S)-3-Hydroxybutanoyl-CoA; Maleic acid; Butanal; (S)-Acetoin; Propan-2-ol; Vinylacetyl-CoA; Glutaconyl-1-CoA; Butanoylphosphate; 2-Hydroxyglutarate; (R,R)-Butane-2,3-diol; (S,S)-Butane-2,3-diol; 2-Hydroxyglutaryl-CoA; (R)-3-Hydroxybutanoyl-CoA; (R)-3-((R)-3-Hydroxybutanoyloxy)butanoate; (S)-2-Acetolactate; 1-Butanol; Poly-beta-hydroxybutyrate; 3-Butynoate; 3-Butyn-1-al; 3-Butyn-1-ol; 4-Hydroxybutyryl-CoA; Methyl acetate; meso-2,3-Butanediol; Propane; Butane

Related pathways:
Glycolysis / Gluconeogenesis; Citrate cycle (TCA cycle); Alanine, aspartate and glutamate metabolism; Arginine and proline metabolism; Pyruvate metabolism; Vitamin B6 metabolism
